Putrescine biosynthesis I

Organism: Vigna radiata
Source: Plant Reactome R-VRA-1119447; GO: obsolete putrescine biosynthetic process from arginine (GO:0033388)

Inferred computationally, by protein orthology, from the curated rice pathway; names of forms and residue numbers follow that pathway's proteins.

Parent pathway: Amine and polyamine biosynthesis

Steps:

Step 1. Arginine decarboxylase
Reaction: L-Arg => CO2 + AGM
Location: cytosol
Enzyme or catalyst: LOC106762130, arginine decarboxylase activity (EC 4.1.1.19)
Where:
  L-Arg = L-argininium(1+)
  AGM = agmatinium(2+)

Genes (1): LOC106762130